# Vesicle trafficking

Organism: Triticum aestivum
Source: MapMan bin assignment (PLAZA 5.0)

Vesicle trafficking > ER export trafficking (111):
- LOC123149106 (SEC12-like protein 2)
- LOC123180055 (protein transport protein SEC13 homolog B)
- LOC123043900 (protein transport protein SEC31 homolog B)
- LOC123137994 (protein transport protein SEC23)
- LOC123043089 (protein transport protein Sec24-like At3g07100)
- LOC123105799 (protein transport protein SEC13 homolog B)
- LOC123102728 (protein cornichon homolog 1)
- LOC123170359 (transmembrane emp24 domain-containing protein p24delta3)
- LOC123048893 (trafficking protein particle complex subunit 3-like)
- LOC123189693 (trafficking protein particle complex subunit 2)
- LOC123096354 (protein transport protein Sec24-like CEF)
- LOC123190622 (protein transport protein SEC13 homolog B)
- LOC123091193 (protein transport protein SEC23)
- LOC123121711 (transmembrane emp24 domain-containing protein p24delta3-like)
- LOC123104979 (protein transport protein sec23-1)
- TraesCS6A03G0633700
- LOC123103347 (trafficking protein particle complex subunit 6b)
- LOC123061174 (GTP-binding protein SAR1A)
- LOC123086781 (protein transport protein SEC23)
- LOC123060956 (GTP-binding protein SAR1A)
- LOC123131645 (protein transport protein SEC16A homolog)
- LOC123145679 (transmembrane emp24 domain-containing protein p24delta3)
- LOC123069554 (GTP-binding protein SAR1A)
- LOC123159397 (transmembrane emp24 domain-containing protein p24delta3)
- LOC123188441 (trafficking protein particle complex subunit 5)
- LOC123105736 (trafficking protein particle complex subunit 4)
- LOC123051981 (transmembrane emp24 domain-containing protein p24delta9)
- LOC123149999 (protein cornichon homolog 4)
- LOC123103989 (protein transport protein SEC23)
- LOC123135433 (protein transport protein SEC16A homolog)
- LOC123143022 (protein transport protein SEC16A homolog)
- LOC100037597 (transmembrane emp24 domain-containing protein p24beta2)
- LOC123092109 (protein transport protein SEC23)
- LOC100192135 (GTP-binding protein SAR1A)
- LOC123045958 (trafficking protein particle complex subunit 2)
- LOC123105715 (protein transport protein SEC13 homolog B)
- LOC123087868 (protein cornichon homolog 4)
- LOC123161425 (SEC12-like protein 2)
- LOC123078042 (GTP-binding protein SAR1A)
- LOC123053825 (trafficking protein particle complex subunit 2)
- LOC123114046 (protein transport protein SEC13 homolog B)
- LOC123088558 (protein transport protein SEC16A homolog)
- LOC123092167 (SEC12-like protein 2)
- LOC123167585 (GTP-binding protein SAR1A)
- LOC123122083 (transmembrane emp24 domain-containing protein p24beta2)
- LOC123160161 (GTP-binding protein SAR1A)
- LOC123087727 (trafficking protein particle complex subunit 5)
- LOC123187674 (protein transport protein SEC31 homolog B)
- LOC123054780 (protein transport protein SEC13 homolog B)
- LOC123086118 (SEC12-like protein 2)
- LOC123086030 (protein transport protein SEC23)
- LOC123166081 (protein transport protein SEC16B homolog)
- LOC123097235 (SEC12-like protein 2)
- TraesCS2A03G1329000
- LOC123077842 (trafficking protein particle complex subunit 1)
- LOC123119907 (protein cornichon homolog 1)
- LOC123097138 (protein transport protein SEC23)
- LOC123077729 (protein transport protein SEC13 homolog B)
- LOC123051762 (protein transport protein SEC31 homolog B)
- LOC123119970 (protein transport protein Sec24-like CEF)
- LOC123112587 (transmembrane emp24 domain-containing protein p24beta2)
- LOC123121745 (protein transport protein SEC23)
- LOC123078217 (GTP-binding protein SAR1A)
- LOC123046950 (protein transport protein SEC13 homolog B)
- LOC123137461 (trafficking protein particle complex subunit 2)
- TraesCS5B03G1217600
- LOC123111542 (trafficking protein particle complex subunit 6b)
- LOC123186949 (protein transport protein Sec24-like At3g07100)
- LOC543046 (transmembrane emp24 domain-containing protein p24delta3)
- LOC123104318 (transmembrane emp24 domain-containing protein p24beta2)
- LOC123086545 (protein transport protein Sec24-like CEF)
- LOC123114212 (trafficking protein particle complex subunit 5)
- LOC123165977 (protein cornichon homolog 4)
- LOC123060764 (trafficking protein particle complex subunit 1)
- LOC123187756 (protein transport protein SEC13 homolog B)
- LOC123091382 (protein transport protein Sec24-like CEF)
- LOC123113271 (protein transport protein sec23-1)
- LOC123112169 (transmembrane emp24 domain-containing protein p24delta3-like)
- LOC123128562 (transmembrane emp24 domain-containing protein p24delta3)
- LOC123187772 (trafficking protein particle complex subunit 3)
- LOC123122785 (protein transport protein sec23-1)
- LOC123150363 (protein transport protein SEC16A homolog)
- LOC123104995 (transmembrane emp24 domain-containing protein p24beta3)
- LOC123044099 (transmembrane emp24 domain-containing protein p24delta9)
- LOC123151909 (transmembrane emp24 domain-containing protein p24beta2)
- LOC123123563 (trafficking protein particle complex subunit 4)
- LOC123096186 (protein transport protein SEC23)
- TraesCS3B03G0388800
- LOC123069321 (trafficking protein particle complex subunit 1)
- LOC123052554 (trafficking protein particle complex subunit 5)
- LOC123044692 (trafficking protein particle complex subunit 5)
- LOC123110932 (protein transport protein Sec24-like CEF)
- LOC123103942 (transmembrane emp24 domain-containing protein p24delta3)
- LOC100682445 (protein transport protein Sec24-like At3g07100)
- LOC123051889 (trafficking protein particle complex subunit 3)
- TraesCS5D03G0239100
- LOC123120812 (trafficking protein particle complex subunit 6b)
- TraesCS4B03G0735800
- LOC123123703 (trafficking protein particle complex subunit 5)
- LOC123110895 (protein cornichon homolog 1)
- LOC123102750 (protein transport protein Sec24-like CEF)
- LOC123112228 (protein transport protein SEC23)
- LOC123187849 (transmembrane emp24 domain-containing protein p24delta9)
- LOC123168031 (SEC12-like protein 2)
- LOC123102579 (GTP-binding protein SAR1A)
- LOC123122796 (transmembrane emp24 domain-containing protein p24beta3)
- LOC123069742 (GTP-binding protein SAR1A)
- LOC123144816 (trafficking protein particle complex subunit 2)
- LOC123158866 (transmembrane emp24 domain-containing protein p24beta2)
- LOC123113285 (transmembrane emp24 domain-containing protein p24beta3)
- LOC123138429 (transmembrane emp24 domain-containing protein p24delta3)

Vesicle trafficking > Golgi-ER retrograde trafficking (116):
LOC123156812, LOC123070978, LOC123114098, LOC123099147, LOC123105296, LOC123148297, LOC123115739, LOC123053496, LOC123071352, LOC123078211, LOC123054315, TraesCS7B03G0522900, LOC123181910, LOC123117719, LOC123043628, LOC123093940, LOC123087987, LOC123070478, LOC123062528, LOC123181835, LOC123182422, LOC123156206, LOC123103360, LOC123071304, LOC123188409,
TraesCSU03G0141100, LOC123149149, LOC123182274, LOC100682436, LOC123114316, LOC123061145, LOC123164023, LOC123092908, LOC123092281, LOC123079649, LOC123156565, LOC123145705, LOC123130494, LOC123085117, LOC123098272, LOC123078213, LOC123114664, LOC123110819, LOC123123802, LOC123086585, LOC123128579, LOC123051503, LOC123085724, LOC123131601, LOC123062500,
LOC123106113, LOC123072220, LOC123087109, LOC123098150, LOC123153240, LOC123054662, LOC123095865, LOC123164452, LOC123111557, LOC123064056, TraesCS7D03G0668100, LOC123121694, LOC123063275, LOC123170202, LOC123068140, LOC123079358, LOC123136143, LOC123145485, LOC123127274, LOC123137561, TraesCS7A03G0721200, LOC123045638, LOC123162154, LOC123123768, LOC123087653,
LOC123061162, TraesCS6B03G1026900, LOC123138223, LOC123119821, TraesCS2A03G0279600, LOC123044653, LOC123087617, LOC123046162, LOC123136893, LOC123120847, LOC123164927, LOC123102633, LOC123123094, LOC123091431, LOC123187425, LOC123092865, LOC123096407, LOC123060544, LOC123154367, LOC123190203, LOC123059189, LOC123128371, LOC123079685, LOC123181100, LOC123090852,
LOC123053415, LOC123080467, LOC123069735, LOC123141462, LOC123144335, LOC123189402, LOC123062232, TraesCS2B03G1410900, LOC123097618, LOC123069738, LOC123172499, LOC123046466, LOC123113565, LOC123085248, LOC123148544, LOC123169708

Vesicle trafficking > post-Golgi trafficking (803):
LOC100682412, LOC100682516, LOC101290584, LOC101290615, LOC101290617, LOC101290618, LOC101290637, LOC123040295, LOC123041150, LOC123042467, LOC123043006, LOC123043105, LOC123043163, LOC123043443, LOC123043515, LOC123043683, LOC123044047, LOC123044174, LOC123044203, LOC123044324, LOC123044440, LOC123044531, LOC123044538, LOC123044646, LOC123044649,
LOC123044679, LOC123044879, LOC123044901, LOC123044945, LOC123045081, LOC123045276, LOC123045293, LOC123045554, LOC123045719, LOC123045945, LOC123046040, LOC123046305, LOC123046478, LOC123046696, LOC123046821, LOC123047073, LOC123047353, LOC123047365, LOC123047422, LOC123047594, LOC123048415, LOC123048845, LOC123050198, LOC123050892, LOC123051003,
LOC123051249, LOC123051384, LOC123051529, LOC123051550, LOC123051836, LOC123051926, LOC123051955, LOC123052054, LOC123052189, LOC123052303, LOC123052412, LOC123052473, LOC123052518, LOC123052530, LOC123052614, LOC123052692, LOC123052765, LOC123052815, LOC123052920, LOC123053113, LOC123053132, LOC123053399, LOC123053592, LOC123053810, LOC123053919,
LOC123053929, LOC123053946, LOC123054163, LOC123054326, LOC123054666, LOC123054896, LOC123055154, LOC123055225, LOC123055402, LOC123055447, LOC123056141, LOC123056153, LOC123056733, LOC123056785, LOC123057112, LOC123057261, LOC123058347, LOC123058700, LOC123058880, LOC123058978, LOC123059399, LOC123059492, LOC123059548, LOC123059929, LOC123060035,
LOC123060036, LOC123060038, LOC123060349, LOC123060461, LOC123060652, LOC123060776, LOC123060822, LOC123060977, LOC123061076, LOC123061556, LOC123061622, LOC123061700, LOC123061716, LOC123061721, LOC123061759, LOC123061772, LOC123061805, LOC123061938, LOC123062057, LOC123062063, LOC123062386, LOC123062389, LOC123062471, LOC123062509, LOC123062527,
LOC123062595, LOC123062713, LOC123062730, LOC123062804, LOC123063057, LOC123063266, LOC123063420, LOC123063561, LOC123063563, LOC123063697, LOC123063738, LOC123063967, LOC123065305, LOC123065400, LOC123065538, LOC123065956, LOC123066036, LOC123066135, LOC123066686, LOC123067018, LOC123067951, LOC123068108, LOC123068110, LOC123068346, LOC123068518,
LOC123068826, LOC123068878, LOC123069003, LOC123069343, LOC123069452, LOC123069657, LOC123069664, LOC123069903, LOC123070176, LOC123070189, LOC123070242, LOC123070305, LOC123070360, LOC123070413, LOC123070434, LOC123070631, LOC123070783, LOC123070788, LOC123071160, LOC123071169, LOC123071259, LOC123071321, LOC123071350, LOC123071409, LOC123071414,
LOC123071531, LOC123071548, LOC123071647, LOC123071953, LOC123072522, LOC123072693, LOC123072709, LOC123072849, LOC123074618, LOC123074979, LOC123075087, LOC123075196, LOC123075707, LOC123076220, LOC123077015, LOC123077016, LOC123077246, LOC123077402, LOC123077533, LOC123077858, LOC123077896, LOC123078049, LOC123078149, LOC123078382, LOC123078397,
LOC123078402, LOC123078632, LOC123078690, LOC123078756, LOC123078765, LOC123078809, LOC123078855, LOC123078875, LOC123078908, LOC123079043, LOC123079171, LOC123079175, LOC123079529, LOC123079616, LOC123079660, LOC123079682, LOC123079752, LOC123079886, LOC123079982, LOC123080259, LOC123080741, LOC123080873, LOC123080893, LOC123081006, LOC123081047,
LOC123081585, LOC123084906, LOC123084913, LOC123084941, LOC123085060, LOC123085168, LOC123085257, LOC123085360, LOC123085449, LOC123085460, LOC123085470, LOC123085523, LOC123085793, LOC123085941, LOC123086093, LOC123086170, LOC123086208, LOC123086323, LOC123086338, LOC123086458, LOC123086591, LOC123086714, LOC123086927, LOC123086944, LOC123087090,
LOC123087114, LOC123087236, LOC123087325, LOC123087326, LOC123087368, LOC123087519, LOC123087676, LOC123087677, LOC123088112, LOC123088136, LOC123088278, LOC123088583, LOC123089435, LOC123089527, LOC123090610, LOC123090613, LOC123090723, LOC123090847, LOC123090874, LOC123091032, LOC123091046, LOC123091268, LOC123091534, LOC123091598, LOC123091708,
LOC123091713, LOC123092037, LOC123092125, LOC123092138, LOC123092265, LOC123092512, LOC123092574, LOC123092597, LOC123092655, LOC123092678, LOC123092771, LOC123092875, LOC123092993, LOC123093112, LOC123093168, LOC123093179, LOC123093268, LOC123093464, LOC123093493, LOC123093589, LOC123094065, LOC123094615, LOC123094956, LOC123095607, LOC123095646,
LOC123095649, LOC123095737, LOC123095871, LOC123095899, LOC123096037, LOC123096054, LOC123096255, LOC123096411, LOC123096495, LOC123096679, LOC123096693, LOC123096853, LOC123097097, LOC123097246, LOC123097389, LOC123097478, LOC123097546, LOC123097607, LOC123097828, LOC123097879, LOC123097960, LOC123097984, LOC123098066, LOC123098158, LOC123098277,
LOC123098386, LOC123098437, LOC123098447, LOC123098743, LOC123098769, LOC123098862, LOC123100028, LOC123100276, LOC123101207, LOC123101923, LOC123102173, LOC123102179, LOC123102244, LOC123102345, LOC123102599, LOC123102613, LOC123102630, LOC123102646, LOC123102665, LOC123102818, LOC123103121, LOC123103160, LOC123103204, LOC123103216, LOC123103229,
LOC123103302, LOC123103311, LOC123103335, LOC123103427, LOC123103490, LOC123103508, LOC123103802, LOC123103881, LOC123104127, LOC123104350, LOC123104398, LOC123104497, LOC123104506, LOC123104630, LOC123104808, LOC123104868, LOC123104961, LOC123105327, LOC123105328, LOC123105345, LOC123105493, LOC123105601, LOC123105657, LOC123105710, LOC123105802,
LOC123106202, LOC123107164, LOC123107209, LOC123107405, LOC123108058, LOC123108484, LOC123110132, LOC123110321, LOC123110518, LOC123110796, LOC123110797, LOC123110814, LOC123110834, LOC123110848, LOC123111312, LOC123111353, LOC123111417, LOC123111527, LOC123111615, LOC123111695, LOC123111724, LOC123112106, LOC123112328, LOC123112346, LOC123112629,
LOC123112710, LOC123112784, LOC123112791, LOC123112896, LOC123113090, LOC123113153, LOC123113257, LOC123113562, LOC123113587, LOC123113589, LOC123113611, LOC123113791, LOC123113912, LOC123113975, LOC123114039, LOC123114262, LOC123114263, LOC123114410, LOC123114529, LOC123114602, LOC123115567, LOC123115989, LOC123116092, LOC123116927, LOC123117227,
LOC123117625, LOC123117867, LOC123119024, LOC123119143, LOC123119169, LOC123119355, LOC123119362, LOC123119363, LOC123119426, LOC123119529, LOC123119782, LOC123119795, LOC123119812, LOC123119835, LOC123119861, LOC123119959, LOC123120373, LOC123120421, LOC123120507, LOC123120784, LOC123120992, LOC123121240, LOC123121279, LOC123121329, LOC123121878,
LOC123122119, LOC123122188, LOC123122261, LOC123122269, LOC123122412, LOC123122672, LOC123122771, LOC123122850, LOC123123091, LOC123123532, LOC123123747, LOC123123750, LOC123123935, LOC123123956, LOC123124023, LOC123124406, LOC123124616, LOC123124975, LOC123125148, LOC123125778, LOC123125855, LOC123125984, LOC123126683, LOC123127454, LOC123127566,
LOC123127615, LOC123127684, LOC123127697, LOC123127823, LOC123127941, LOC123128044, LOC123128086, LOC123128113, LOC123128154, LOC123128180, LOC123128232, LOC123128408, LOC123128741, LOC123128870, LOC123129172, LOC123130568, LOC123130794, LOC123131254, LOC123131284, LOC123131840, LOC123131964, LOC123132017, LOC123132214, LOC123132537, LOC123132601,
LOC123132669, LOC123133432, LOC123133453, LOC123134094, LOC123134153, LOC123134722, LOC123134920, LOC123135747, LOC123135773, LOC123136004, LOC123136027, LOC123136033, LOC123136153, LOC123136240, LOC123136451, LOC123136542, LOC123136608, LOC123136706, LOC123136766, LOC123136843, LOC123137208, LOC123137359, LOC123137493, LOC123137554, LOC123137570,
LOC123137691, LOC123137827, LOC123137873, LOC123137903, LOC123137956, LOC123137997, LOC123138069, LOC123138291, LOC123139049, LOC123139194, LOC123139390, LOC123139475, LOC123139912, LOC123140091, LOC123140168, LOC123140444, LOC123141328, LOC123141369, LOC123141408, LOC123142099, LOC123142906, LOC123142915, LOC123143085, LOC123143454, LOC123143484,
LOC123143742, LOC123144120, LOC123144189, LOC123144250, LOC123144463, LOC123144641, LOC123144711, LOC123144894, LOC123144906, LOC123145034, LOC123145138, LOC123145174, LOC123145203, LOC123145254, LOC123145280, LOC123145334, LOC123145476, LOC123145545, LOC123145878, LOC123145941, LOC123145996, LOC123146015, LOC123146061, LOC123146219, LOC123146342,
LOC123147664, LOC123147686, LOC123147963, LOC123148190, LOC123148215, LOC123148315, LOC123148421, LOC123148455, LOC123148630, LOC123148829, LOC123149079, LOC123149252, LOC123149314, LOC123149316, LOC123149486, LOC123149576, LOC123149703, LOC123149704, LOC123149808, LOC123150368, LOC123150490, LOC123151282, LOC123151492, LOC123151615, LOC123152021,
LOC123152397, LOC123152473, LOC123153190, LOC123154154, LOC123154668, LOC123154886, LOC123154972, LOC123155446, LOC123155479, LOC123155701, LOC123155865, LOC123155890, LOC123155930, LOC123156173, LOC123156394, LOC123156403, LOC123156411, LOC123156502, LOC123156522, LOC123156553, LOC123156558, LOC123156710, LOC123156774, LOC123156833, LOC123157199,
LOC123158940, LOC123159092, LOC123159129, LOC123159453, LOC123159901, LOC123160117, LOC123160695, LOC123160925, LOC123160974, LOC123161131, LOC123161876, LOC123162009, LOC123162015, LOC123162112, LOC123163104, LOC123163901, LOC123164158, LOC123164465, LOC123164538, LOC123164564, LOC123164607, LOC123164695, LOC123164722, LOC123164731, LOC123164765,
LOC123164914, LOC123165079, LOC123165131, LOC123165212, LOC123165328, LOC123165801, LOC123166238, LOC123166914, LOC123167831, LOC123167839, LOC123167918, LOC123167958, LOC123167961, LOC123168368, LOC123168734, LOC123168979, LOC123169271, LOC123169381, LOC123169485, LOC123169641, LOC123170114, LOC123170387, LOC123170885, LOC123171326, LOC123171540,
LOC123172960, LOC123174228, LOC123179815, LOC123179835, LOC123179836, LOC123179888, LOC123180139, LOC123180283, LOC123180817, LOC123180848, LOC123180901, LOC123180933, LOC123180954, LOC123181140, LOC123181238, LOC123181340, LOC123181464, LOC123181510, LOC123181583, LOC123181621, LOC123181847, LOC123182043, LOC123182045, LOC123182145, LOC123182226,
LOC123182276, LOC123182304, LOC123182353, LOC123182413, LOC123182643, LOC123182658, LOC123182722, LOC123182830, LOC123182831, LOC123182856, LOC123182889, LOC123182968, LOC123183064, LOC123183114, LOC123183252, LOC123184459, LOC123185130, LOC123185346, LOC123185380, LOC123185934, LOC123186958, LOC123187206, LOC123187266, LOC123187332, LOC123187475,
LOC123187835, LOC123188054, LOC123188106, LOC123188239, LOC123188250, LOC123188404, LOC123188407, LOC123188554, LOC123188567, LOC123188582, LOC123188877, LOC123189021, LOC123189041, LOC123189309, LOC123189682, LOC123189812, LOC123190054, LOC123190215, LOC123190513, LOC123190741, LOC123191004, LOC123191067, LOC123191216, LOC542845, LOC542911,
LOC542925, LOC543042, LOC543164, LOC543361, LOC543429, LOC606344, TraesCS1A03G0215300, TraesCS1B03G0533700, TraesCS1D03G0486600, TraesCS2A03G0375600, TraesCS2B03G0237400, TraesCS2B03G0434500, TraesCS2D03G0140900, TraesCS2D03G0168400, TraesCS3A03G0119100, TraesCS3A03G0193100, TraesCS3A03G0363600, TraesCS3A03G0523600, TraesCS3A03G0587100, TraesCS3A03G0864600, TraesCS3B03G0235300, TraesCS3B03G0438200, TraesCS3B03G0443500, TraesCS3B03G0704600, TraesCS3B03G0711200,
TraesCS3B03G0754600, TraesCS3B03G1515800, TraesCS3D03G0146800, TraesCS3D03G0352100, TraesCS3D03G0743800, TraesCS4A03G1082200, TraesCS4B03G0146900, TraesCS4D03G0509000, TraesCS5A03G0913500, TraesCS5B03G0115500, TraesCS5B03G0142800, TraesCS5B03G0962700, TraesCS5B03G1287700, TraesCS5B03G1354100, TraesCS5D03G0830600, TraesCS5D03G0958500, TraesCS5D03G1016800, TraesCS6A03G0199400, TraesCS6A03G0350800, TraesCS6A03G0927500, TraesCS6A03G1001000, TraesCS7A03G0424100, TraesCS7A03G0792500, TraesCS7A03G0806000, TraesCS7A03G1075800,
TraesCS7B03G0642900, TraesCS7B03G1318600, TraesCS7D03G0100500

Vesicle trafficking > endocytic trafficking (205):
LOC123136390 LOC123122313 LOC123141264 LOC123147854 LOC123113226 TraesCS1D03G0507000 LOC542816 LOC123091770 LOC123143918 LOC123156283 LOC123094337 LOC123092712 LOC123087020 LOC123063708 LOC123078706 TraesCS3A03G0773100 LOC123157108 TraesCS3D03G0714100 LOC123061764 LOC123079601 LOC123090843 TraesCS5A03G0731600 LOC123122501 LOC123085326 LOC123168835
LOC123063291 LOC123150546 LOC123179786 LOC123060014 LOC123048096 LOC123128862 LOC123137336 LOC123111335 LOC123182360 TraesCS1B03G0013900 LOC123079520 LOC123087117 TraesCS1A03G0428900 LOC123103388 LOC123181040 LOC123078721 LOC100859944 LOC123043082 LOC123071245 LOC123102866 LOC123144702 LOC123136415 LOC123166119 LOC123062469 LOC123157680
LOC123125159 TraesCS5B03G0408200 LOC123170126 LOC123068064 LOC123050536 LOC123086144 LOC123098708 LOC123157701 LOC123123265 LOC123144519 TraesCS3D03G1184100 LOC123076987 LOC123167669 LOC123137084 LOC123078942 LOC123061650 TraesCS2D03G0425900 LOC123099199 LOC123184390 LOC123148907 TraesCS2A03G0382900 LOC123162070 LOC123062387 LOC123122264 LOC123186944
LOC123061158 LOC123054050 LOC123144286 LOC123189937 LOC123048531 LOC123162473 TraesCS4A03G0172100 LOC123136834 LOC123127436 LOC123060197 LOC123096805 LOC123096950 LOC123149566 LOC123128074 LOC123092711 TraesCS7D03G0887600 LOC123181063 LOC123045480 LOC123144001 LOC123150513 LOC123068692 LOC123132363 TraesCS7D03G1244900 LOC123094988 LOC123145166
LOC123127599 LOC123124937 LOC123062456 LOC123091340 LOC123086260 LOC123137863 LOC123132358 LOC123179775 LOC123105227 LOC123068487 LOC123104707 LOC123171573 LOC123120947 LOC123090939 LOC123079614 TraesCS7D03G0760000 LOC123059936 LOC123072241 LOC123079844 LOC123165483 LOC123172597 LOC123084678 LOC123095854 LOC123104765 LOC123116556
LOC123126217 LOC123062692 LOC123098010 LOC123095970 LOC123070257 LOC123117088 LOC101290616 LOC123120390 TraesCS7A03G0924100 LOC123122735 LOC123078863 LOC123181706 LOC123071257 LOC123089755 LOC123111589 LOC123061840 LOC123077869 LOC123105482 LOC123106162 LOC123061637 LOC123046847 LOC123123020 LOC123164415 TraesCS3B03G0889800 LOC123130440
LOC123104500 LOC123069782 LOC123143900 LOC123164616 TraesCS1D03G0710900 LOC123059579 LOC123122574 LOC123071510 LOC123136928 LOC123112786 LOC123113054 LOC123136410 LOC123042631 LOC123093430 LOC123070276 LOC123070533 LOC123077204 LOC123070459 LOC123060791 LOC100682402 LOC123127200 LOC123147397 LOC123095849 LOC123069354 LOC123067031
LOC123085331 LOC123100069 LOC123096977 LOC123050492 LOC123096312 LOC123060012 LOC123121297 LOC123071161 TraesCS5B03G0769500 LOC123148872 LOC123090762 LOC123117069 LOC123103139 TraesCS1A03G0014800 LOC123147636 LOC123156192 LOC123107419 TraesCS6B03G0435700 LOC123132342 LOC123181295 LOC123125156 LOC123112985 LOC123046167 LOC123158875 LOC123186504
LOC123080485 LOC123181159 LOC123186284 TraesCS5D03G0360200 LOC123050978

Vesicle trafficking > exocytic trafficking (149):
LOC123105509, LOC123045193, LOC123188216, TraesCS5A03G0548800, LOC123103732, LOC123189200, LOC123136825, LOC123156638, LOC123063122, LOC123128078, LOC123131549, LOC123096160, LOC123044532, LOC123142899, LOC123086593, LOC123147210, LOC123154654, LOC123180019, LOC123102746, LOC123096440, LOC123119915, LOC123166104, LOC123124537, LOC123136305, LOC123098516,
LOC123076466, LOC123143810, LOC123111099, TraesCS7D03G0641500, LOC123180595, LOC123063114, LOC123079618, LOC123080391, TraesCS1A03G0247600, LOC123053080, LOC123088156, LOC123190360, LOC123069976, LOC123061603, LOC123157990, LOC123038930, LOC123069917, LOC123062144, LOC123191107, LOC123096085, LOC123189036, LOC100873139, LOC123150888, LOC123072035, LOC123061451,
TraesCS5D03G0512500, LOC123166014, LOC123188988, LOC123059920, LOC123165345, LOC123047486, LOC123154268, LOC123072029, LOC123061254, TraesCS2B03G1408900, LOC123061316, LOC123145477, LOC123188244, LOC123120559, LOC123190333, LOC123113729, LOC123182351, LOC123121507, LOC123159983, LOC123078543, TraesCS2A03G1234100, LOC123180462, LOC123062472, LOC123166964, LOC123148714,
LOC123054468, LOC123078362, LOC123044935, LOC123079260, LOC123070095, TraesCS5B03G0558500, LOC123091159, LOC123055281, LOC123046602, LOC123154787, LOC123107049, LOC123063202, LOC123044513, LOC123052725, LOC123078440, LOC123113813, LOC123182541, LOC123106802, LOC123079377, LOC123086521, LOC123053129, TraesCS7A03G1066200, LOC100873149, LOC123132257, LOC123096507,
LOC123071260, LOC123163042, LOC123170509, LOC123124541, LOC123159079, LOC123191108, TraesCS7D03G0563700, LOC123062247, LOC123071545, LOC123145171, LOC123045290, LOC123138215, LOC123188667, LOC123052373, LOC123046631, LOC123070867, LOC123079882, LOC123170230, LOC123135351, LOC123110927, LOC123080309, LOC123188935, LOC123086444, LOC123091076, LOC123094616,
LOC123123321, LOC123055279, LOC123102935, LOC123096413, LOC123084834, TraesCS7B03G0500400, LOC123086900, LOC123054504, LOC123093249, LOC123045456, LOC123053027, LOC123053283, LOC123072108, LOC123086815, LOC123091476, LOC100873138, LOC123149559, LOC123047487, LOC123047379, LOC123062723, LOC123137867, LOC123045249, LOC123091555, LOC123128363

Identifier: 22
Child terms with annotated genes: Vesicle trafficking > ER export trafficking (111); Vesicle trafficking > Golgi-ER retrograde trafficking (116); Vesicle trafficking > post-Golgi trafficking (803); Vesicle trafficking > endocytic trafficking (205); Vesicle trafficking > exocytic trafficking (149)
